Organism: Deferribacter autotrophicus. Proteins placed by automatic annotation (unreviewed entries).

Sub-pathway: L-glutamate 5-semialdehyde from L-glutamate
Step 1 of 2: glutamate 5-kinase (EC 2.7.2.11). Genes: proB (FHQ18_00830, A0A5A8F6Z9)
  L-glutamate + ATP = L-glutamyl 5-phosphate + ADP [RHEA:14877]
Step 2 of 2: glutamate-5-semialdehyde dehydrogenase (EC 1.2.1.41). Genes: proA (FHQ18_00825, A0A5A8F5Q8)
  L-glutamate 5-semialdehyde + phosphate + NADP(+) = L-glutamyl 5-phosphate + NADPH + H(+) [RHEA:19541]

Sub-pathway: L-proline from L-glutamate 5-semialdehyde
Step 1 of 1: pyrroline-5-carboxylate reductase (EC 1.5.1.2). Genes: proC (FHQ18_09730, A0A5A8F018)
  L-proline + NADP(+) = (S)-1-pyrroline-5-carboxylate + NADPH + 2 H(+) [RHEA:14109]
  L-proline + NAD(+) = (S)-1-pyrroline-5-carboxylate + NADH + 2 H(+) [RHEA:14105]

Pathway: L-proline biosynthesis (amino-acid biosynthesis) in Deferribacter autotrophicus.
